Clusters of the STRING functional association network
Organism: Capsella rubella

Mixed, incl. Prolyl 4-hydroxylase, alpha subunit, and Mediator of RNA polymerase II transcription subunit 26a/b-like: R0EY96_9BRAS, R0EZX2_9BRAS, R0FSX7_9BRAS, R0G5I7_9BRAS, R0GM06_9BRAS, R0GQB2_9BRAS, R0HM22_9BRAS, R0HZS8_9BRAS, R0IKB7_9BRAS, R0ILI1_9BRAS
Mediator of RNA polymerase II transcription subunit 26a/b-like, and E3 ubiquitin-protein ligase BOI-like: R0EY96_9BRAS, R0FSX7_9BRAS, R0G5I7_9BRAS, R0HZS8_9BRAS, R0IKB7_9BRAS
Receptor-like kinase WAK-like, and Protein kinase domain: R0FFR2_9BRAS, R0FPY2_9BRAS, R0G0N9_9BRAS, R0H836_9BRAS, R0IKI4_9BRAS
PIF1-like helicase, and Peptidyl-lysine monomethylation: R0EUI6_9BRAS, R0EXD6_9BRAS, R0F0R4_9BRAS, R0F1X4_9BRAS, R0F2G8_9BRAS, R0F3Q6_9BRAS, R0F541_9BRAS, R0F8V8_9BRAS, R0FAZ8_9BRAS, R0FD71_9BRAS, R0FJY6_9BRAS, R0FNK8_9BRAS, R0FVD5_9BRAS, R0FZ65_9BRAS, R0G0E5_9BRAS, R0G1D9_9BRAS, R0G219_9BRAS, R0G243_9BRAS, R0G2B5_9BRAS, R0G4S6_9BRAS, R0G635_9BRAS, R0G9L0_9BRAS, R0GA63_9BRAS, R0GCX6_9BRAS, R0GIK9_9BRAS, R0GIV3_9BRAS, R0GL40_9BRAS, R0GMA6_9BRAS, R0GN41_9BRAS, R0GND3_9BRAS, R0GNN5_9BRAS, R0GPZ5_9BRAS, R0GQW9_9BRAS, R0GT00_9BRAS, R0GXF6_9BRAS, R0H092_9BRAS, R0H3D9_9BRAS, R0H3X8_9BRAS, R0H5S3_9BRAS, R0HBE1_9BRAS, R0HFS1_9BRAS, R0HKU0_9BRAS, R0HLD4_9BRAS, R0HSW3_9BRAS, R0HV48_9BRAS, R0I017_9BRAS, R0I366_9BRAS, R0I5D5_9BRAS, R0I659_9BRAS, R0I705_9BRAS, R0I8S3_9BRAS, R0IBE2_9BRAS, R0IC68_9BRAS, R0IGK9_9BRAS, R0IGZ0_9BRAS, R0IHR0_9BRAS, R0IJW5_9BRAS, R0IS10_9BRAS
PIF1-like helicase, and Peptidyl-lysine monomethylation: R0EUI6_9BRAS, R0EXD6_9BRAS, R0F0R4_9BRAS, R0F1X4_9BRAS, R0F2G8_9BRAS, R0F3Q6_9BRAS, R0F541_9BRAS, R0F8V8_9BRAS, R0FAZ8_9BRAS, R0FD71_9BRAS, R0FJY6_9BRAS, R0FNK8_9BRAS, R0FVD5_9BRAS, R0G0E5_9BRAS, R0G1D9_9BRAS, R0G219_9BRAS, R0G243_9BRAS, R0G2B5_9BRAS, R0G4S6_9BRAS, R0G635_9BRAS, R0G9L0_9BRAS, R0GA63_9BRAS, R0GCX6_9BRAS, R0GIV3_9BRAS, R0GL40_9BRAS, R0GMA6_9BRAS, R0GN41_9BRAS, R0GND3_9BRAS, R0GPZ5_9BRAS, R0GQW9_9BRAS, R0GT00_9BRAS, R0GXF6_9BRAS, R0H092_9BRAS, R0H3D9_9BRAS, R0H3X8_9BRAS, R0H5S3_9BRAS, R0HBE1_9BRAS, R0HFS1_9BRAS, R0HKU0_9BRAS, R0HLD4_9BRAS, R0HV48_9BRAS, R0I017_9BRAS, R0I366_9BRAS, R0I659_9BRAS, R0I705_9BRAS, R0I8S3_9BRAS, R0IBE2_9BRAS, R0IC68_9BRAS, R0IGK9_9BRAS, R0IGZ0_9BRAS, R0IHR0_9BRAS, R0IJW5_9BRAS, R0IS10_9BRAS
Mixed, incl. PIF1-like helicase, and Peptidyl-lysine monomethylation: R0EXD6_9BRAS, R0F0R4_9BRAS, R0F1X4_9BRAS, R0F2G8_9BRAS, R0F3Q6_9BRAS, R0F541_9BRAS, R0F8V8_9BRAS, R0FAZ8_9BRAS, R0FD71_9BRAS, R0FJY6_9BRAS, R0FNK8_9BRAS, R0FVD5_9BRAS, R0G0E5_9BRAS, R0G1D9_9BRAS, R0G219_9BRAS, R0G243_9BRAS, R0G2B5_9BRAS, R0G4S6_9BRAS, R0G635_9BRAS, R0G9L0_9BRAS, R0GA63_9BRAS, R0GCX6_9BRAS, R0GIV3_9BRAS, R0GL40_9BRAS, R0GMA6_9BRAS, R0GN41_9BRAS, R0GND3_9BRAS, R0GPZ5_9BRAS, R0GQW9_9BRAS, R0GT00_9BRAS, R0GXF6_9BRAS, R0H3D9_9BRAS, R0H3X8_9BRAS, R0H5S3_9BRAS, R0HBE1_9BRAS, R0HFS1_9BRAS, R0HKU0_9BRAS, R0HLD4_9BRAS, R0HV48_9BRAS, R0I366_9BRAS, R0I659_9BRAS, R0I705_9BRAS, R0IBE2_9BRAS, R0IGK9_9BRAS, R0IGZ0_9BRAS, R0IHR0_9BRAS, R0IJW5_9BRAS, R0IS10_9BRAS
PIF1-like helicase: R0F2G8_9BRAS, R0F8V8_9BRAS, R0FAZ8_9BRAS, R0FJY6_9BRAS, R0G0E5_9BRAS, R0G243_9BRAS, R0G2B5_9BRAS, R0G9L0_9BRAS, R0GIV3_9BRAS, R0GL40_9BRAS, R0GMA6_9BRAS, R0GND3_9BRAS, R0GPZ5_9BRAS, R0GT00_9BRAS, R0GXF6_9BRAS, R0HBE1_9BRAS, R0HKU0_9BRAS, R0I366_9BRAS, R0I659_9BRAS, R0IBE2_9BRAS, R0IGZ0_9BRAS, R0IJW5_9BRAS
PIF1-like helicase: R0FAZ8_9BRAS, R0FJY6_9BRAS, R0G0E5_9BRAS, R0G243_9BRAS, R0G2B5_9BRAS, R0G9L0_9BRAS, R0GIV3_9BRAS, R0GMA6_9BRAS, R0GND3_9BRAS, R0GPZ5_9BRAS, R0GT00_9BRAS, R0GXF6_9BRAS, R0HKU0_9BRAS, R0I366_9BRAS, R0IBE2_9BRAS, R0IGZ0_9BRAS, R0IJW5_9BRAS
PIF1-like helicase: R0FAZ8_9BRAS, R0FJY6_9BRAS, R0G0E5_9BRAS, R0G2B5_9BRAS, R0G9L0_9BRAS, R0GIV3_9BRAS, R0GMA6_9BRAS, R0GND3_9BRAS, R0GXF6_9BRAS, R0HKU0_9BRAS, R0IGZ0_9BRAS, R0IJW5_9BRAS
PIF1-like helicase: R0FAZ8_9BRAS, R0G2B5_9BRAS, R0GMA6_9BRAS, R0GND3_9BRAS, R0HKU0_9BRAS
Mixed, incl. Peptidyl-lysine monomethylation, and DTW domain-containing protein DTWD2/TAPT: R0EXD6_9BRAS, R0F3Q6_9BRAS, R0F541_9BRAS, R0FD71_9BRAS, R0FNK8_9BRAS, R0G1D9_9BRAS, R0G4S6_9BRAS, R0G635_9BRAS, R0GA63_9BRAS, R0GCX6_9BRAS, R0GN41_9BRAS, R0GQW9_9BRAS, R0H3D9_9BRAS, R0H3X8_9BRAS, R0H5S3_9BRAS, R0HLD4_9BRAS, R0HV48_9BRAS, R0I705_9BRAS, R0IGK9_9BRAS, R0IHR0_9BRAS, R0IS10_9BRAS
Mixed, incl. Peptidyl-lysine monomethylation, and MINDY deubiquitinase: R0F3Q6_9BRAS, R0F541_9BRAS, R0FNK8_9BRAS, R0G4S6_9BRAS, R0GN41_9BRAS, R0GQW9_9BRAS, R0H3D9_9BRAS, R0H3X8_9BRAS, R0H5S3_9BRAS, R0HLD4_9BRAS, R0HV48_9BRAS, R0IS10_9BRAS
Rubisco LSMT substrate-binding, and MINDY deubiquitinase: R0FNK8_9BRAS, R0G4S6_9BRAS, R0GN41_9BRAS, R0GQW9_9BRAS, R0H5S3_9BRAS, R0IS10_9BRAS
Mixed, incl. Response to strigolactone, and Strigolactone metabolic process: R0F5X9_9BRAS, R0FVF2_9BRAS, R0FWB8_9BRAS, R0FYR5_9BRAS, R0G0W1_9BRAS, R0GFD4_9BRAS, R0GJ94_9BRAS, R0GNI7_9BRAS, R0HAV5_9BRAS, R0HDT4_9BRAS, R0HWV9_9BRAS, R0HZW2_9BRAS, R0I2D3_9BRAS, R0I360_9BRAS, R0I6L5_9BRAS, R0IH64_9BRAS, R0IJT0_9BRAS, R0IQS5_9BRAS
DTW domain-containing protein DTWD2/TAPT, and tRNA N2-guanine methylation: R0FD71_9BRAS, R0G1D9_9BRAS, R0GA63_9BRAS, R0GCX6_9BRAS, R0IHR0_9BRAS
Mixed, incl. Strigolactone metabolic process, and Response to karrikin: R0F5X9_9BRAS, R0FWB8_9BRAS, R0FYR5_9BRAS, R0G0W1_9BRAS, R0GJ94_9BRAS, R0GNI7_9BRAS, R0HWV9_9BRAS, R0I2D3_9BRAS, R0IH64_9BRAS, R0IJT0_9BRAS, R0IQS5_9BRAS
Strigolactone metabolic process, and Transcription factor RADIALIS-like: R0FWB8_9BRAS, R0FYR5_9BRAS, R0GNI7_9BRAS, R0HWV9_9BRAS, R0I2D3_9BRAS, R0IH64_9BRAS
Iron/zinc purple acid phosphatase-like protein C, and Protein methylesterase activity: R0GQC3_9BRAS, R0GVN4_9BRAS, R0H1Z4_9BRAS, R0H2Y3_9BRAS, R0HQV6_9BRAS, R0I977_9BRAS
Mixed, incl. Kelch, and Four repeated domains in the Fasciclin I family of proteins, present in many other contexts.: R0F2D7_9BRAS, R0F849_9BRAS, R0FA14_9BRAS, R0FCN8_9BRAS, R0FL37_9BRAS, R0FZS5_9BRAS, R0G0E9_9BRAS, R0G520_9BRAS, R0GE58_9BRAS, R0GEM6_9BRAS, R0GP90_9BRAS, R0GSX2_9BRAS, R0GZ79_9BRAS, R0GZU3_9BRAS, R0H3E6_9BRAS, R0H4M4_9BRAS, R0H938_9BRAS, R0HCF0_9BRAS, R0HCR8_9BRAS, R0HDJ7_9BRAS, R0HTH4_9BRAS, R0I6T6_9BRAS, R0I7I7_9BRAS, R0IC10_9BRAS, R0ILA7_9BRAS, R0IPH8_9BRAS, R0IPT3_9BRAS
Kelch, and BAR domain: R0F2D7_9BRAS, R0F849_9BRAS, R0FCN8_9BRAS, R0FL37_9BRAS, R0FZS5_9BRAS, R0G0E9_9BRAS, R0G520_9BRAS, R0GE58_9BRAS, R0GEM6_9BRAS, R0GP90_9BRAS, R0GSX2_9BRAS, R0GZ79_9BRAS, R0GZU3_9BRAS, R0H4M4_9BRAS, R0H938_9BRAS, R0HCR8_9BRAS, R0HDJ7_9BRAS, R0HTH4_9BRAS, R0IC10_9BRAS, R0ILA7_9BRAS, R0IPH8_9BRAS
Kelch: R0F2D7_9BRAS, R0FCN8_9BRAS, R0FL37_9BRAS, R0FZS5_9BRAS, R0G520_9BRAS, R0GP90_9BRAS, R0H938_9BRAS, R0HCR8_9BRAS, R0ILA7_9BRAS, R0IPH8_9BRAS
Mixed, incl. DCD domain-containing protein NRP-like, and Kelch motif: R0F2D7_9BRAS, R0FCN8_9BRAS, R0FZS5_9BRAS, R0G520_9BRAS, R0H938_9BRAS
Mixed, incl. BAR domain, and Auxin canalisation: R0F849_9BRAS, R0GEM6_9BRAS, R0GSX2_9BRAS, R0GZ79_9BRAS, R0GZU3_9BRAS, R0H4M4_9BRAS, R0HDJ7_9BRAS, R0HTH4_9BRAS
Arsenite methyltransferase-like, and Four repeated domains in the Fasciclin I family of proteins, present in many other contexts.: R0FA14_9BRAS, R0H3E6_9BRAS, R0I6T6_9BRAS, R0I7I7_9BRAS, R0IPT3_9BRAS
Mixed, incl. Sialate O-acetylesterase domain, and Cas1p 10 TM acyl transferase domain: R0EWD6_9BRAS, R0FQN4_9BRAS, R0GP04_9BRAS, R0HJ91_9BRAS, R0HZG6_9BRAS
Mixed, incl. Animal organ development, and Yos1-like: R0EV78_9BRAS, R0FCL5_9BRAS, R0FGY4_9BRAS, R0FIG2_9BRAS, R0FJX2_9BRAS, R0FN78_9BRAS, R0FR45_9BRAS, R0FWR2_9BRAS, R0FZX3_9BRAS, R0G1S1_9BRAS, R0G619_9BRAS, R0GJG1_9BRAS, R0GK42_9BRAS, R0GLQ3_9BRAS, R0GNG6_9BRAS, R0GR96_9BRAS, R0GS25_9BRAS, R0HB51_9BRAS, R0HDR8_9BRAS, R0HE36_9BRAS, R0HPI7_9BRAS, R0HPR4_9BRAS, R0HTG5_9BRAS, R0I5F0_9BRAS, R0I5P1_9BRAS, R0ID63_9BRAS, R0IFD7_9BRAS
Mixed, incl. Yos1-like, and Vps55/LEPROT: R0EV78_9BRAS, R0FCL5_9BRAS, R0FGY4_9BRAS, R0FIG2_9BRAS, R0FR45_9BRAS, R0FZX3_9BRAS, R0GJG1_9BRAS, R0GK42_9BRAS, R0GR96_9BRAS, R0GS25_9BRAS, R0HDR8_9BRAS, R0HE36_9BRAS, R0HPI7_9BRAS, R0HPR4_9BRAS, R0HTG5_9BRAS, R0ID63_9BRAS
Mixed, incl. Yos1-like, and 5-adenylylsulfate reductase-like 4/6: R0EV78_9BRAS, R0FGY4_9BRAS, R0FIG2_9BRAS, R0FR45_9BRAS, R0FZX3_9BRAS, R0GJG1_9BRAS, R0GR96_9BRAS
Vps55/LEPROT, and Transmembrane protein 230: R0FCL5_9BRAS, R0GK42_9BRAS, R0GS25_9BRAS, R0HDR8_9BRAS, R0HPI7_9BRAS
Animal organ development, and Deactivation of the beta-catenin transactivating complex: R0FJX2_9BRAS, R0FN78_9BRAS, R0FWR2_9BRAS, R0G1S1_9BRAS, R0G619_9BRAS, R0GLQ3_9BRAS, R0GNG6_9BRAS, R0HB51_9BRAS, R0I5F0_9BRAS, R0I5P1_9BRAS, R0IFD7_9BRAS
Animal organ development: R0FN78_9BRAS, R0FWR2_9BRAS, R0G1S1_9BRAS, R0GNG6_9BRAS, R0I5F0_9BRAS
Mixed, incl. CLASP N terminal, and PD-(D/E)XK endonuclease-like domain superfamily: R0EWA3_9BRAS, R0F5P9_9BRAS, R0G4S2_9BRAS, R0GMH8_9BRAS, R0H9U0_9BRAS
Sensory Perception: R0FWX8_9BRAS, R0GQP9_9BRAS, R0GS23_9BRAS, R0H9L9_9BRAS, R0HY50_9BRAS
Domain of unknown function DUF629, and Proton-coupled neutral amino acid transporters: R0FTP0_9BRAS, R0G226_9BRAS, R0G231_9BRAS, R0GF15_9BRAS, R0GF21_9BRAS, R0GI88_9BRAS, R0GLH7_9BRAS, R0H3Y2_9BRAS, R0HAB8_9BRAS, R0HIC2_9BRAS, R0HZH6_9BRAS, R0I0Z4_9BRAS, R0I6I5_9BRAS, R0I9I7_9BRAS, R0IAH5_9BRAS
Domain of unknown function DUF629, and Proton-coupled neutral amino acid transporters: R0GI88_9BRAS, R0GLH7_9BRAS, R0H3Y2_9BRAS, R0HAB8_9BRAS, R0HIC2_9BRAS, R0HZH6_9BRAS, R0I0Z4_9BRAS, R0I6I5_9BRAS, R0I9I7_9BRAS, R0IAH5_9BRAS
Domain of unknown function DUF629, and Proton-coupled neutral amino acid transporters: R0GLH7_9BRAS, R0H3Y2_9BRAS, R0HIC2_9BRAS, R0HZH6_9BRAS, R0I6I5_9BRAS
Mixed, incl. NudC family, and Plant ovule morphogenesis: R0F617_9BRAS, R0FA33_9BRAS, R0GBW3_9BRAS, R0GMV6_9BRAS, R0GW08_9BRAS, R0H6E1_9BRAS
Mixed, incl. S locus-related glycoprotein 1 binding pollen coat protein (SLR1-BP), and Regulation of protein localization to cell surface: R0F7D5_9BRAS, R0F888_9BRAS, R0GYQ8_9BRAS, R0H4X4_9BRAS, R0HQ27_9BRAS
Mixed, incl. Regulation of ATP metabolic process, and Topless family: R0EUY8_9BRAS, R0FQI2_9BRAS, R0FT75_9BRAS, R0FV15_9BRAS, R0FVL3_9BRAS, R0FZS4_9BRAS, R0GEV4_9BRAS, R0GJ15_9BRAS, R0GXZ1_9BRAS, R0H8Y4_9BRAS, R0HDP8_9BRAS, R0HJM6_9BRAS, R0HQZ2_9BRAS, R0HYR1_9BRAS, R0I3T7_9BRAS, R0IKC2_9BRAS
Mixed, incl. Transcriptional corepressor LEUNIG-like, and Tetratricopeptide repeat: R0EUY8_9BRAS, R0FVL3_9BRAS, R0GJ15_9BRAS, R0GXZ1_9BRAS, R0IKC2_9BRAS
